A KEGG organism pathway
Organism: Brevibacterium linens BS258 (Prokaryotes > Bacteria > Actinomycetota > Brevibacterium)
Genes are placed on KEGG's reference pathway by orthology. The organism may not use every step.

Reactions:
* 1-Hydroxymethylnaphthalene => 1-Naphthaldehyde. 1-Hydroxymethylnaphthalene + NAD+ <=> 1-Naphthaldehyde + NADH + H+ (R06917, EC 1.1.1.1). Catalysed by S-(hydroxymethyl)glutathione dehydrogenase / alcohol dehydrogenase: A2T55_11060; alcohol dehydrogenase, propanol-preferring: A2T55_05805.
* (2-Naphthyl)methanol => 2-Naphthaldehyde. (2-Naphthyl)methanol + NAD+ <=> 2-Naphthaldehyde + NADH + H+ (R06927, EC 1.1.1.1). Catalysed by S-(hydroxymethyl)glutathione dehydrogenase / alcohol dehydrogenase: A2T55_11060; alcohol dehydrogenase, propanol-preferring: A2T55_05805.

The pathway described above: Naphthalene degradation - Brevibacterium linens BS258
KEGG pathway bly00626
Class: Metabolism > Xenobiotics biodegradation and metabolism
